A KEGG organism pathway
Organism: Heyndrickxia oleronia (Prokaryotes > Bacteria > Bacilli > Heyndrickxia)
The steps and any description are KEGG's general ones. This genome's genes are matched to them by orthology.

Reaction sequence 1 (genes listed for only part of it)
1) Malonyl-[acyl-carrier protein] => Malonyl-[acp] methyl ester. Reaction R09543. No gene is listed for this step.
2) Malonyl-[acp] methyl ester => 3-Ketoglutaryl-[acp] methyl ester. Malonyl-[acp] methyl ester + Malonyl-[acyl-carrier protein] <=> 3-Ketoglutaryl-[acp] methyl ester + CO2 + Acyl-carrier protein (R10115, EC 2.3.1.179). Catalysed by 3-oxoacyl-[acyl-carrier-protein] synthase II: fabF (I5818_14840), fabF (I5818_17395).
3) 3-Ketoglutaryl-[acp] methyl ester => 3-Hydroxyglutaryl-[acp] methyl ester. 3-Ketoglutaryl-[acp] methyl ester + NADPH + H+ <=> 3-Hydroxyglutaryl-[acp] methyl ester + NADP+ (R10116, EC 1.1.1.100). Catalysed by 3-oxoacyl-[acyl-carrier protein] reductase: I5818_02780, I5818_09920, I5818_15455, fabG (I5818_15975), I5818_16845, fabG (I5818_17575), I5818_18475, I5818_18975, I5818_20080, I5818_20415, I5818_22800.
4) 3-Hydroxyglutaryl-[acp] methyl ester => Enoylglutaryl-[acp] methyl ester. 3-Hydroxyglutaryl-[acp] methyl ester <=> Enoylglutaryl-[acp] methyl ester + H2O (R10117, EC 4.2.1.59). Catalysed by 3-hydroxyacyl-[acyl-carrier-protein] dehydratase: fabZ (I5818_24385).
5) Enoylglutaryl-[acp] methyl ester => Glutaryl-[acp] methyl ester. Enoylglutaryl-[acp] methyl ester + NADPH + H+ <=> Glutaryl-[acp] methyl ester + NADP+ (R10118, EC 1.3.1.10). Catalysed by enoyl-[acyl-carrier protein] reductase I: fabI (I5818_17250).
6) Glutaryl-[acp] methyl ester => 3-Ketopimeloyl-[acp] methyl ester. Glutaryl-[acp] methyl ester + Malonyl-[acyl-carrier protein] <=> 3-Ketopimeloyl-[acp] methyl ester + CO2 + Acyl-carrier protein (R10119, EC 2.3.1.179). Catalysed by 3-oxoacyl-[acyl-carrier-protein] synthase II: fabF.
7) 3-Ketopimeloyl-[acp] methyl ester => 3-Hydroxypimeloyl-[acp] methyl ester. 3-Ketopimeloyl-[acp] methyl ester + NADPH + H+ <=> 3-Hydroxypimeloyl-[acp] methyl ester + NADP+ (R10120, EC 1.1.1.100). Catalysed by 3-oxoacyl-[acyl-carrier protein] reductase: I5818_02780, I5818_09920, I5818_15455, fabG, I5818_16845, I5818_18475, I5818_18975, I5818_20080, I5818_20415, I5818_22800.
8) 3-Hydroxypimeloyl-[acp] methyl ester => Enoylpimeloyl-[acp] methyl ester. 3-Hydroxypimeloyl-[acp] methyl ester <=> Enoylpimeloyl-[acp] methyl ester + H2O (R10121, EC 4.2.1.59). Catalysed by 3-hydroxyacyl-[acyl-carrier-protein] dehydratase: fabZ.
9) Enoylpimeloyl-[acp] methyl ester => Pimeloyl-[acyl-carrier protein] methyl ester. Enoylpimeloyl-[acp] methyl ester + NADPH + H+ <=> Pimeloyl-[acyl-carrier protein] methyl ester + NADP+ (R10122, EC 1.3.1.10). Catalysed by enoyl-[acyl-carrier protein] reductase I: fabI.
10) Pimeloyl-[acyl-carrier protein] methyl ester => Pimeloyl-[acyl-carrier protein]. Reaction R09725. No gene is listed for this step.

Reaction sequence 2 (genes listed for only part of it)
1) Pimeloyl-[acyl-carrier protein] => 8-Amino-7-oxononanoate. Pimeloyl-[acyl-carrier protein] + L-Alanine <=> 8-Amino-7-oxononanoate + Acyl-carrier protein + CO2 (R10124, EC 2.3.1.47). Catalysed by 8-amino-7-oxononanoate synthase: I5818_24565.
2) New starting compound: Pimeloyl-CoA => 8-Amino-7-oxononanoate. Pimeloyl-CoA + L-Alanine <=> 8-Amino-7-oxononanoate + CoA + CO2 (R03210, EC 2.3.1.47). Catalysed by 8-amino-7-oxononanoate synthase: I5818_24565.
3) 8-Amino-7-oxononanoate => 7,8-Diaminononanoate. Reaction R03231. No gene is listed for this step.
4) 7,8-Diaminononanoate => Dethiobiotin. Reaction R03182. No gene is listed for this step.
5) Dethiobiotin => Biotin. Dethiobiotin + Sulfur donor + 2 S-Adenosyl-L-methionine + 2 e- + 2 H+ <=> Biotin + 2 L-Methionine + 2 5'-Deoxyadenosine (R01078, EC 2.8.1.6). Catalysed by biotin synthase: bioB (I5818_14525).

Further reactions
- Biotin => Biotinyl-5'-AMP. ATP + Biotin <=> Diphosphate + Biotinyl-5'-AMP (R01074, EC 6.3.4.15). Catalysed by BirA family transcriptional regulator, biotin operon repressor / biotin---[acetyl-CoA-carboxylase] ligase: I5818_10490.
- Biotinyl-5'-AMP => Holo-[carboxylase]. Biotinyl-5'-AMP + Apo-[carboxylase] <=> AMP + Holo-[carboxylase] (R05145, EC 6.3.4.15). Catalysed by BirA family transcriptional regulator, biotin operon repressor / biotin---[acetyl-CoA-carboxylase] ligase: I5818_10490.

Name of this pathway: Biotin metabolism - Heyndrickxia oleronia
KEGG pathway bou00780
Class: Metabolism > Metabolism of cofactors and vitamins
